A KEGG organism pathway
Organism: Delftia acidovorans (Prokaryotes > Bacteria > Betaproteobacteria > Delftia)
Projected from a reference pathway through KEGG orthologs, so not all of it need apply to this organism.

Reactions:
3-Oxo-OPC8-CoA => OPC6-CoA. OPC6-CoA + Acetyl-CoA <=> CoA + 3-Oxo-OPC8-CoA (R07891, EC 2.3.1.16). Catalysed by acetyl-CoA acyltransferase: Daci_0695, Daci_1340, Daci_1394, Daci_3314, Daci_4817.
3-Oxo-OPC6-CoA => OPC4-CoA. OPC4-CoA + Acetyl-CoA <=> CoA + 3-Oxo-OPC6-CoA (R07895, EC 2.3.1.16). Catalysed by acetyl-CoA acyltransferase: Daci_0695, Daci_1340, Daci_1394, Daci_3314, Daci_4817.
3-Oxo-OPC4-CoA => (+)-7-Isojasmonic acid CoA. (+)-7-Isojasmonic acid CoA + Acetyl-CoA <=> CoA + 3-Oxo-OPC4-CoA (R07899, EC 2.3.1.16). Catalysed by acetyl-CoA acyltransferase: Daci_0695, Daci_1340, Daci_1394, Daci_3314, Daci_4817.
Phosphatidylcholine => (9Z,12Z,15Z)-Octadecatrienoic acid. Phosphatidylcholine + H2O <=> 1-Acyl-sn-glycero-3-phosphocholine + (9Z,12Z,15Z)-Octadecatrienoic acid (R07859, EC 3.1.1.4). Catalysed by phospholipase A1/A2: Daci_0552.
Phosphatidylcholine => (9Z,12Z,15Z)-Octadecatrienoic acid. Phosphatidylcholine + H2O <=> 2-Acyl-sn-glycero-3-phosphocholine + (9Z,12Z,15Z)-Octadecatrienoic acid (R07860, EC 3.1.1.32). Catalysed by phospholipase A1/A2: Daci_0552.

Name of this pathway: alpha-Linolenic acid metabolism - Delftia acidovorans
KEGG pathway dac00592
Class: Metabolism > Lipid metabolism
